Organism: Nitrosomonas eutropha C91. Proteins placed by automatic annotation (unreviewed entries).

Member: enoyl-[acyl-carrier-protein] reductase (NADH) (EC 1.3.1.9). Genes: Neut_0663 (Q0AI97)
  a 2,3-saturated acyl-[ACP] + NAD(+) = a (2E)-enoyl-[ACP] + NADH + H(+) [RHEA:10240]
Member: 3-oxoacyl-[acyl-carrier-protein] reductase (EC 1.1.1.100). Genes: Neut_0468 (Q0AIS6)
  a (3R)-hydroxyacyl-[ACP] + NADP(+) = a 3-oxoacyl-[ACP] + NADPH + H(+) [RHEA:17397]
Member: beta-ketoacyl-[acyl-carrier-protein] synthase I (EC 2.3.1.41); beta-ketoacyl-[acyl-carrier-protein] synthase II (EC 2.3.1.179). Genes: Neut_0466 (Q0AIS8)
  a fatty acyl-[ACP] + malonyl-[ACP] + H(+) = a 3-oxoacyl-[ACP] + holo-[ACP] + CO2 [RHEA:22836]
  (9Z)-hexadecenoyl-[ACP] + malonyl-[ACP] + H(+) = 3-oxo-(11Z)-octadecenoyl-[ACP] + holo-[ACP] + CO2 [RHEA:55040]
Other members. Genes: Neut_1900 (Q0AEV0), acpP (Neut_0467, Q0AIS7)

Pathway: fatty acid biosynthesis (lipid metabolism) in Nitrosomonas eutropha C91.
